5,6,7,8-tetrahydromethanopterin biosynthesis in Methanococcoides burtonii DSM 6242

Class: Cofactor biosynthesis. Proteins placed by automatic annotation (unreviewed entries).

Member: dihydroneopterin aldolase (EC 4.1.2.25). Genes: mptD (Mbur_2202, Q12U09)
  7,8-dihydroneopterin = 6-hydroxymethyl-7,8-dihydropterin + glycolaldehyde [RHEA:10540]
Member: 2-amino-4-hydroxy-6-hydroxymethyldihydropteridine diphosphokinase (EC 2.7.6.3). Genes: mptE (Mbur_0184, Q12ZD2)
  6-hydroxymethyl-7,8-dihydropterin + ATP = (7,8-dihydropterin-6-yl)methyl diphosphate + AMP + H(+) [RHEA:11412]
Member: beta-ribofuranosylphenol 5'-phosphate synthase (EC 2.4.2.54). Genes: Mbur_1563 (Q12VQ8)
  5-phospho-alpha-D-ribose 1-diphosphate + 4-hydroxybenzoate + H(+) = 4-(beta-D-ribofuranosyl)phenol 5'-phosphate + CO2 + diphosphate [RHEA:48556]
